EMBL GEMs Capnocytophaga canimorsus Cc5: Reactions with no subsystem
Organism: Capnocytophaga canimorsus Cc5
7 reactions and 4 genes.

1. Oxygen Independent coproporphyrinogen-III oxidase
   2 S-Adenosyl-L-methionine + Coproporphyrinogen III + 2 NADPH + 2 Ferredoxin (oxidized form 4:2) -> 2 CO2 + 2 5'-Deoxyadenosine + 2 H+ + 2 L-Methionine + 2 NADP+ + Protoporphyrinogen IX + 2 Ferredoxin (reduced form 4:2)  (cytosol)
   Genes: WP_013996665.1

2. Biomass reaction
   0.000215957 10-Formyltetrahydrofolate + 0.497466 L-Alanine + 0.000215957 S-Adenosyl-L-methionine + 0.286451 L-Arginine + 0.233442 L-Asparagine + 0.233442 L-Aspartate + 52.4155 ATP + 0.00504062 Calcium + 0.00504062 Chloride + 0.000557809 CoA + 9.68419e-05 Co2+ + 0.129292 CTP + 0.000686609 Cu2+ + 0.0886878 L-Cysteine + 0.0253397 DATP + 0.0261638 DCTP + 0.0261638 DGTP + 0.0253397 DTTP + 0.000215957 FAD + 0.00650293 Fe2+ + 0.00756142 Fe3+ + 0.254849 L-Glutamine + 0.254849 L-Glutamate + 0.59329 Glycine + 0.208303 GTP + 47.0666 H2O + 0.0917461 L-Histidine + 0.281354 L-Isoleucine + 0.189029 Potassium + 0.436303 L-Leucine + 0.332324 L-Lysine + 0.148832 L-Methionine + 0.00840103 Magnesium + 0.000215957 5,10-Methylenetetrahydrofolate + 0.000669178 Mn2+ + 9.68419e-05 Menaquinol 8 + 0.00177318 NAD+ + 0.000432883 NADP+ + 0.179414 L-Phenylalanine + 0.214074 L-Proline + 0.000215957 Pyridoxal 5'-phosphate + 0.000215957 Riboflavin + 0.208977 L-Serine + 0.004201 Sulfate + 0.000215957 5,6,7,8-Tetrahydrofolate + 0.000215957 Thiamine diphosphate + 0.245675 L-Threonine + 0.0550478 L-Tryptophan + 0.133541 L-Tyrosine + 0.0968419 Undecaprenyl-diphospho-N-acetylmuramoyl-(N-acetylglucosamine)-L-ala-D-glu-meso-2,6-diaminopimeloyl-D-ala-D-ala + 0.139553 UTP + 0.409798 L-Valine + 0.000330231 Zinc -> 52.2462 ADP + 52.2462 H+ + 52.242 Phosphate + 0.749462 Diphosphate  (cytosol)

3. 3 hydroxyacyl CoA dehydratase  3 hydroxydodecanoyl CoA
   (S)-3-Hydroxydodecanoyl-CoA <-> H2O + Trans Dodec 2 enoyl CoA  (cytosol)

4. Hydroxymethylglutaryl CoA synthase (ir), EC 2.3.3.10
   Acetoacetyl-CoA + Acetyl-CoA + H2O -> CoA + H+ + Hydroxymethylglutaryl CoA  (cytosol)

5. Hydroxymethylglutaryl CoA reductase (ir), EC 1.1.1.34
   2 H+ + 2 NADPH + Hydroxymethylglutaryl CoA -> CoA + 2 NADP+ + R Mevalonate  (cytosol)
   Genes: WP_013998444.1

6. IMP cyclohydrolase, EC 3.5.4.10
   5-Formamido-1-(5-phospho-D-ribosyl)imidazole-4-carboxamide -> H2O + IMP  (cytosol)
   Genes: WP_013998265.1

7. Acetohydroxy acid isomeroreductase, EC 1.1.1.86
   (S)-2-Acetolactate + H+ + NADPH -> (R)-2,3-Dihydroxy-3-methylbutanoate + NADP+  (cytosol)
   Genes: WP_013996712.1